A KEGG organism pathway
Organism: Candidatus Westeberhardia cardiocondylae (Prokaryotes > Bacteria > Enterobacteria > Westeberhardia)
Projected from a reference pathway through KEGG orthologs, so not all of it need apply to this organism.
Only part of this genome's gene assignments is listed here.

[Reaction sequence 1]
(1) Acetyl-[acyl-carrier protein] + Malonyl-[acyl-carrier protein] => Acetoacetyl-[acp]. Acetyl-[acyl-carrier protein] + Malonyl-[acyl-carrier protein] <=> Acetoacetyl-[acp] + CO2 + Acyl-carrier protein (R04355, EC 2.3.1.41). Catalysed by 3-oxoacyl-[acyl-carrier-protein] synthase I: fabB (WEOB_384).
(2) Acetoacetyl-[acp] <=> (3R)-3-Hydroxybutanoyl-[acyl-carrier protein]. (3R)-3-Hydroxybutanoyl-[acyl-carrier protein] + NADP+ <=> Acetoacetyl-[acp] + NADPH + H+ (R04533, EC 1.1.1.100). Catalysed by 3-oxoacyl-[acyl-carrier protein] reductase: fabG (WEOB_234).
(3) (3R)-3-Hydroxybutanoyl-[acyl-carrier protein] <=> But-2-enoyl-[acyl-carrier protein]. (3R)-3-Hydroxybutanoyl-[acyl-carrier protein] <=> But-2-enoyl-[acyl-carrier protein] + H2O (R04428, EC 4.2.1.59). Catalysed by 3-hydroxyacyl-[acyl-carrier-protein] dehydratase: fabZ (WEOB_361).
(4) But-2-enoyl-[acyl-carrier protein] <=> Butyryl-[acp]. Butyryl-[acp] + NAD+ <=> But-2-enoyl-[acyl-carrier protein] + NADH + H+ (R04429, EC 1.3.1.9). Catalysed by enoyl-[acyl-carrier protein] reductase I: fabI (WEOB_259). Alternatively: Butyryl-[acp] + NADP+ <=> But-2-enoyl-[acyl-carrier protein] + NADPH + H+ (R04430, EC 1.3.1.10). Catalysed by enoyl-[acyl-carrier protein] reductase I: fabI.
(5) Butyryl-[acp] + Malonyl-[acyl-carrier protein] => 3-Oxohexanoyl-[acp]. Butyryl-[acp] + Malonyl-[acyl-carrier protein] <=> 3-Oxohexanoyl-[acp] + CO2 + Acyl-carrier protein (R04952, EC 2.3.1.41). Catalysed by 3-oxoacyl-[acyl-carrier-protein] synthase I: fabB.
(6) 3-Oxohexanoyl-[acp] <=> (3R)-3-Hydroxyhexanoyl-[acyl-carrier protein]. (3R)-3-Hydroxyhexanoyl-[acyl-carrier protein] + NADP+ <=> 3-Oxohexanoyl-[acp] + NADPH + H+ (R04953, EC 1.1.1.100). Catalysed by 3-oxoacyl-[acyl-carrier protein] reductase: fabG.
(7) (3R)-3-Hydroxyhexanoyl-[acyl-carrier protein] <=> trans-Hex-2-enoyl-[acp]. (3R)-3-Hydroxyhexanoyl-[acyl-carrier protein] <=> trans-Hex-2-enoyl-[acp] + H2O (R04954, EC 4.2.1.59). Catalysed by 3-hydroxyacyl-[acyl-carrier-protein] dehydratase: fabZ.
(8) trans-Hex-2-enoyl-[acp] <=> Hexanoyl-[acp]. Hexanoyl-[acp] + NAD+ <=> trans-Hex-2-enoyl-[acp] + NADH + H+ (R04955, EC 1.3.1.9). Catalysed by enoyl-[acyl-carrier protein] reductase I: fabI. Alternatively: Hexanoyl-[acp] + NADP+ <=> trans-Hex-2-enoyl-[acp] + NADPH + H+ (R04956, EC 1.3.1.10). Catalysed by enoyl-[acyl-carrier protein] reductase I: fabI.
(9) Hexanoyl-[acp] + Malonyl-[acyl-carrier protein] => 3-Oxooctanoyl-[acp]. Hexanoyl-[acp] + Malonyl-[acyl-carrier protein] <=> 3-Oxooctanoyl-[acp] + CO2 + Acyl-carrier protein (R04957, EC 2.3.1.41). Catalysed by 3-oxoacyl-[acyl-carrier-protein] synthase I: fabB.
(10) 3-Oxooctanoyl-[acp] <=> (3R)-3-Hydroxyoctanoyl-[acyl-carrier protein]. (3R)-3-Hydroxyoctanoyl-[acyl-carrier protein] + NADP+ <=> 3-Oxooctanoyl-[acp] + NADPH + H+ (R04536, EC 1.1.1.100). Catalysed by 3-oxoacyl-[acyl-carrier protein] reductase: fabG.
(11) (3R)-3-Hydroxyoctanoyl-[acyl-carrier protein] <=> trans-Oct-2-enoyl-[acp]. (3R)-3-Hydroxyoctanoyl-[acyl-carrier protein] <=> trans-Oct-2-enoyl-[acp] + H2O (R04537, EC 4.2.1.59). Catalysed by 3-hydroxyacyl-[acyl-carrier-protein] dehydratase: fabZ.
(12) trans-Oct-2-enoyl-[acp] <=> Octanoyl-[acp]. Octanoyl-[acp] + NAD+ <=> trans-Oct-2-enoyl-[acp] + NADH + H+ (R04958, EC 1.3.1.9). Catalysed by enoyl-[acyl-carrier protein] reductase I: fabI. Alternatively: Octanoyl-[acp] + NADP+ <=> trans-Oct-2-enoyl-[acp] + NADPH + H+ (R04959, EC 1.3.1.10). Catalysed by enoyl-[acyl-carrier protein] reductase I: fabI.
(13) Octanoyl-[acp] + Malonyl-[acyl-carrier protein] => 3-Oxodecanoyl-[acp]. Octanoyl-[acp] + Malonyl-[acyl-carrier protein] <=> 3-Oxodecanoyl-[acp] + CO2 + Acyl-carrier protein (R04960, EC 2.3.1.41). Catalysed by 3-oxoacyl-[acyl-carrier-protein] synthase I: fabB.
(14) 3-Oxodecanoyl-[acp] <=> (3R)-3-Hydroxydecanoyl-[acyl-carrier protein]. (3R)-3-Hydroxydecanoyl-[acyl-carrier protein] + NADP+ <=> 3-Oxodecanoyl-[acp] + NADPH (R04534, EC 1.1.1.100). Catalysed by 3-oxoacyl-[acyl-carrier protein] reductase: fabG.
(15) (3R)-3-Hydroxydecanoyl-[acyl-carrier protein] <=> trans-Dec-2-enoyl-[acp]. (3R)-3-Hydroxydecanoyl-[acyl-carrier protein] <=> trans-Dec-2-enoyl-[acp] + H2O (R04535, EC 4.2.1.59). Catalysed by 3-hydroxyacyl-[acyl-carrier-protein] dehydratase: fabZ.
(16) trans-Dec-2-enoyl-[acp] <=> Decanoyl-[acp]. Decanoyl-[acp] + NAD+ <=> trans-Dec-2-enoyl-[acp] + NADH + H+ (R04961, EC 1.3.1.9). Catalysed by enoyl-[acyl-carrier protein] reductase I: fabI. Alternatively: Decanoyl-[acp] + NADP+ <=> trans-Dec-2-enoyl-[acp] + NADPH + H+ (R04962, EC 1.3.1.10). Catalysed by enoyl-[acyl-carrier protein] reductase I: fabI.
(17) Decanoyl-[acp] + Malonyl-[acyl-carrier protein] => 3-Oxododecanoyl-[acp]. Decanoyl-[acp] + Malonyl-[acyl-carrier protein] <=> 3-Oxododecanoyl-[acp] + CO2 + Acyl-carrier protein (R04963, EC 2.3.1.41). Catalysed by 3-oxoacyl-[acyl-carrier-protein] synthase I: fabB.
(18) 3-Oxododecanoyl-[acp] <=> (3R)-3-Hydroxydodecanoyl-[acyl-carrier protein]. (3R)-3-Hydroxydodecanoyl-[acyl-carrier protein] + NADP+ <=> 3-Oxododecanoyl-[acp] + NADPH + H+ (R04964, EC 1.1.1.100). Catalysed by 3-oxoacyl-[acyl-carrier protein] reductase: fabG.
(19) (3R)-3-Hydroxydodecanoyl-[acyl-carrier protein] <=> trans-Dodec-2-enoyl-[acp]. (3R)-3-Hydroxydodecanoyl-[acyl-carrier protein] <=> trans-Dodec-2-enoyl-[acp] + H2O (R04965, EC 4.2.1.59). Catalysed by 3-hydroxyacyl-[acyl-carrier-protein] dehydratase: fabZ.
(20) trans-Dodec-2-enoyl-[acp] <=> Dodecanoyl-[acyl-carrier protein]. Dodecanoyl-[acyl-carrier protein] + NAD+ <=> trans-Dodec-2-enoyl-[acp] + NADH + H+ (R04724, EC 1.3.1.9). Catalysed by enoyl-[acyl-carrier protein] reductase I: fabI. Alternatively: Dodecanoyl-[acyl-carrier protein] + NADP+ <=> trans-Dodec-2-enoyl-[acp] + NADPH + H+ (R04725, EC 1.3.1.10). Catalysed by enoyl-[acyl-carrier protein] reductase I: fabI.
(21) Dodecanoyl-[acyl-carrier protein] + Malonyl-[acyl-carrier protein] => 3-Oxotetradecanoyl-[acp]. Dodecanoyl-[acyl-carrier protein] + Malonyl-[acyl-carrier protein] <=> 3-Oxotetradecanoyl-[acp] + CO2 + Acyl-carrier protein (R04726, EC 2.3.1.41). Catalysed by 3-oxoacyl-[acyl-carrier-protein] synthase I: fabB.
(22) 3-Oxotetradecanoyl-[acp] <=> (3R)-3-Hydroxytetradecanoyl-[acyl-carrier protein]. (3R)-3-Hydroxytetradecanoyl-[acyl-carrier protein] + NADP+ <=> 3-Oxotetradecanoyl-[acp] + NADPH + H+ (R04566, EC 1.1.1.100). Catalysed by 3-oxoacyl-[acyl-carrier protein] reductase: fabG.
(23) (3R)-3-Hydroxytetradecanoyl-[acyl-carrier protein] <=> trans-Tetradec-2-enoyl-[acp]. (3R)-3-Hydroxytetradecanoyl-[acyl-carrier protein] <=> trans-Tetradec-2-enoyl-[acp] + H2O (R04568, EC 4.2.1.59). Catalysed by 3-hydroxyacyl-[acyl-carrier-protein] dehydratase: fabZ.
(24) trans-Tetradec-2-enoyl-[acp] <=> Tetradecanoyl-[acp]. Tetradecanoyl-[acp] + NAD+ <=> trans-Tetradec-2-enoyl-[acp] + NADH + H+ (R04966, EC 1.3.1.9). Catalysed by enoyl-[acyl-carrier protein] reductase I: fabI. Alternatively: Tetradecanoyl-[acp] + NADP+ <=> trans-Tetradec-2-enoyl-[acp] + NADPH + H+ (R04967, EC 1.3.1.10). Catalysed by enoyl-[acyl-carrier protein] reductase I: fabI.
(25) Tetradecanoyl-[acp] + Malonyl-[acyl-carrier protein] => 3-Oxohexadecanoyl-[acp]. Tetradecanoyl-[acp] + Malonyl-[acyl-carrier protein] <=> 3-Oxohexadecanoyl-[acp] + CO2 + Acyl-carrier protein (R04968, EC 2.3.1.41). Catalysed by 3-oxoacyl-[acyl-carrier-protein] synthase I: fabB.
(26) 3-Oxohexadecanoyl-[acp] <=> (3R)-3-Hydroxypalmitoyl-[acyl-carrier protein]. (3R)-3-Hydroxypalmitoyl-[acyl-carrier protein] + NADP+ <=> 3-Oxohexadecanoyl-[acp] + NADPH + H+ (R04543, EC 1.1.1.100). Catalysed by 3-oxoacyl-[acyl-carrier protein] reductase: fabG.
(27) (3R)-3-Hydroxypalmitoyl-[acyl-carrier protein] <=> trans-Hexadec-2-enoyl-[acp]. (3R)-3-Hydroxypalmitoyl-[acyl-carrier protein] <=> trans-Hexadec-2-enoyl-[acp] + H2O (R04544, EC 4.2.1.59). Catalysed by 3-hydroxyacyl-[acyl-carrier-protein] dehydratase: fabZ.
(28) trans-Hexadec-2-enoyl-[acp] <=> Hexadecanoyl-[acp]. Hexadecanoyl-[acp] + NAD+ <=> trans-Hexadec-2-enoyl-[acp] + NADH + H+ (R04969, EC 1.3.1.9). Catalysed by enoyl-[acyl-carrier protein] reductase I: fabI. Alternatively: Hexadecanoyl-[acp] + NADP+ <=> trans-Hexadec-2-enoyl-[acp] + NADPH + H+ (R04970, EC 1.3.1.10). Catalysed by enoyl-[acyl-carrier protein] reductase I: fabI.

[Reaction sequence 2 (genes listed for only part of it)]
(1) Acetyl-CoA <=> Malonyl-CoA. ATP + Acetyl-CoA + HCO3- <=> ADP + Orthophosphate + Malonyl-CoA (R00742, EC 6.4.1.2). Catalysed by acetyl-CoA carboxylase, biotin carboxylase subunit: accC (WEOB_374); acetyl-CoA carboxylase carboxyl transferase subunit alpha: accA (WEOB_363); acetyl-CoA carboxylase carboxyl transferase subunit beta: accD (WEOB_386); acetyl-CoA carboxylase biotin carboxyl carrier protein: accB (WEOB_375).
(2) Malonyl-CoA => Malonyl-[acyl-carrier protein]. Malonyl-CoA + Acyl-carrier protein <=> CoA + Malonyl-[acyl-carrier protein] (R01626, EC 2.3.1.39). Catalysed by [acyl-carrier-protein] S-malonyltransferase: fabD (WEOB_233).
(3) From the substrate of step 1: Acetyl-CoA => Acetyl-[acyl-carrier protein]. Reaction R01624.
(4) Acetyl-[acyl-carrier protein] + Malonyl-[acyl-carrier protein] => Acetoacetyl-[acp]. Reaction R04355 (fabB), as in step 1 of reaction sequence 1.

[Further reactions]
* Acyl-[acyl-carrier protein] + Malonyl-[acyl-carrier protein] => 3-Oxoacyl-[acyl-carrier protein]. Acyl-[acyl-carrier protein] + Malonyl-[acyl-carrier protein] <=> 3-Oxoacyl-[acyl-carrier protein] + CO2 + Acyl-carrier protein (R02768, EC 2.3.1.41). Catalysed by 3-oxoacyl-[acyl-carrier-protein] synthase I: fabB.
* 3-Oxoacyl-[acyl-carrier protein] <=> (3R)-3-Hydroxyacyl-[acyl-carrier protein]. (3R)-3-Hydroxyacyl-[acyl-carrier protein] + NADP+ <=> 3-Oxoacyl-[acyl-carrier protein] + NADPH + H+ (R02767, EC 1.1.1.100). Catalysed by 3-oxoacyl-[acyl-carrier protein] reductase: fabG.
* (3R)-3-Hydroxyacyl-[acyl-carrier protein] <=> trans-2,3-Dehydroacyl-[acyl-carrier protein]. (3R)-3-Hydroxyacyl-[acyl-carrier protein] <=> trans-2,3-Dehydroacyl-[acyl-carrier protein] + H2O (R10208, EC 4.2.1.59). Catalysed by 3-hydroxyacyl-[acyl-carrier-protein] dehydratase: fabZ.
* trans-2,3-Dehydroacyl-[acyl-carrier protein] <=> Acyl-[acyl-carrier protein]. Acyl-[acyl-carrier protein] + NAD+ <=> trans-2,3-Dehydroacyl-[acyl-carrier protein] + NADH + H+ (R01403, EC 1.3.1.9). Catalysed by enoyl-[acyl-carrier protein] reductase I: fabI.
* trans-2,3-Dehydroacyl-[acyl-carrier protein] <=> Acyl-[acyl-carrier protein]. Acyl-[acyl-carrier protein] + NADP+ <=> trans-2,3-Dehydroacyl-[acyl-carrier protein] + NADPH + H+ (R01404, EC 1.3.1.10). Catalysed by enoyl-[acyl-carrier protein] reductase I: fabI.
* Hexadecanoyl-[acp] + Malonyl-[acyl-carrier protein] => 3-Oxostearoyl-[acp]. Hexadecanoyl-[acp] + Malonyl-[acyl-carrier protein] <=> 3-Oxostearoyl-[acp] + Acyl-carrier protein + CO2 (R07762, EC 2.3.1.41). Catalysed by 3-oxoacyl-[acyl-carrier-protein] synthase I: fabB.
* 3-Oxostearoyl-[acp] <=> (3R)-3-Hydroxyoctadecanoyl-[acyl-carrier protein]. 3-Oxostearoyl-[acp] + NADPH + H+ <=> (3R)-3-Hydroxyoctadecanoyl-[acyl-carrier protein] + NADP+ (R07763, EC 1.1.1.100). Catalysed by 3-oxoacyl-[acyl-carrier protein] reductase: fabG.
* (3R)-3-Hydroxyoctadecanoyl-[acyl-carrier protein] <=> (2E)-Octadecenoyl-[acp]. (3R)-3-Hydroxyoctadecanoyl-[acyl-carrier protein] <=> (2E)-Octadecenoyl-[acp] + H2O (R07764, EC 2.3.1.-, 4.2.1.-). Catalysed by 3-hydroxyacyl-[acyl-carrier-protein] dehydratase: fabZ.
* (2E)-Octadecenoyl-[acp] <=> Octadecanoyl-[acyl-carrier protein]. (2E)-Octadecenoyl-[acp] + NADH + H+ <=> Octadecanoyl-[acyl-carrier protein] + NAD+ (R07765, EC 1.3.1.9). Catalysed by enoyl-[acyl-carrier protein] reductase I: fabI.

This pathway is Fatty acid biosynthesis - Candidatus Westeberhardia cardiocondylae.
KEGG pathway wca00061
Class: Metabolism > Lipid metabolism

[Modules complete in this genome]
* Fatty acid biosynthesis, elongation (M00083)
